# Monobactam biosynthesis - Xenorhabdus sp. TH1
KEGG pathway xet00261
Organism: Xenorhabdus sp. TH1 (Prokaryotes > Bacteria > Enterobacteria > Xenorhabdus)
Projected from a reference pathway through KEGG orthologs, so not all of it need apply to this organism.
Only part of this genome's gene assignments is listed here.
Class: Metabolism > Biosynthesis of other secondary metabolites

Monobactams are beta-lactam antibiotics containing a monocyclic beta-lactam nucleus, which is structurally different from penicillin and cephalosporin core structures with another fused ring. This diagram shows biosynthesis of nocardicin A, a naturally occurring monobactam, via the pentapeptide formed by condensation of L-4-hydroxyphenylglycine (L-pHPG), L-arginine and L-serine. Other naturally occurring monobactams are also shown but the biosynthetic pathway is not yet fully characterized. Sulfazecin and other 3-aminomonobactamic acid derivatives are derived from serine or threonine, and tabtoxinine-beta-lactam is a phytotoxin. Aztreonam, a synthetic monobactam originally isolated as SQ 26,180 from Chromobacterium violaceum, is the first clinically used monobactam.

Reactions:
L-Aspartate => 4-Phospho-L-aspartate. ATP + L-Aspartate <=> ADP + 4-Phospho-L-aspartate (R00480, EC 2.7.2.4). Catalysed by aspartate kinase: lysC (WDV74_02920); bifunctional aspartokinase / homoserine dehydrogenase 1: thrA (WDV74_13670).
Sulfate => Adenylyl sulfate. ATP + Sulfate <=> Diphosphate + Adenylyl sulfate (R00529, EC 2.7.7.4). Catalysed by sulfate adenylyltransferase subunit 1: cysN (WDV74_03235); sulfate adenylyltransferase subunit 2: cysD (WDV74_03230).
(2S,4S)-4-Hydroxy-2,3,4,5-tetrahydrodipicolinate => 2,3,4,5-Tetrahydrodipicolinate. 2,3,4,5-Tetrahydrodipicolinate + NAD+ + H2O <=> (2S,4S)-4-Hydroxy-2,3,4,5-tetrahydrodipicolinate + NADH + H+ (R04198, EC 1.17.1.8). Catalysed by 4-hydroxy-tetrahydrodipicolinate reductase: dapB (WDV74_13850).
(2S,4S)-4-Hydroxy-2,3,4,5-tetrahydrodipicolinate => 2,3,4,5-Tetrahydrodipicolinate. 2,3,4,5-Tetrahydrodipicolinate + NADP+ + H2O <=> (2S,4S)-4-Hydroxy-2,3,4,5-tetrahydrodipicolinate + NADPH + H+ (R04199, EC 1.17.1.8). Catalysed by 4-hydroxy-tetrahydrodipicolinate reductase: dapB.

Other genes on the map:
asd (WDV74_00030): aspartate-semialdehyde dehydrogenase [K00133; EC 1.2.1.11]
